Pathway: DNA replication - Pseudodesulfovibrio thermohalotolerans
KEGG pathway pthe03030
Organism: Pseudodesulfovibrio thermohalotolerans (Prokaryotes > Bacteria > Thermodesulfobacteriota > Pseudodesulfovibrio)
The steps and any description are KEGG's general ones. This genome's genes are matched to them by orthology.
Only part of this genome's gene assignments is listed here.
Class: Genetic Information Processing > Replication and repair

A complex network of interacting proteins and enzymes is required for DNA replication. Generally, DNA replication follows a multistep enzymatic pathway. At the DNA replication fork, a DNA helicase (DnaB or MCM complex) precedes the DNA synthetic machinery and unwinds the duplex parental DNA in cooperation with the SSB or RPA. On the leading strand, replication occurs continuously in a 5 to 3 direction, whereas on the lagging strand, DNA replication occurs discontinuously by synthesis and joining of short Okazaki fragments. In prokaryotes, the leading strand replication apparatus consists of a DNA polymerase (pol III core), a sliding clamp (beta), and a clamp loader (gamma delta complex). The DNA primase (DnaG) is needed to form RNA primers. Normally, during replication of the lagging-strand DNA template, an RNA primer is removed either by an RNase H or by the 5 to 3 exonuclease activity of DNA pol I, and the DNA ligase joins the Okazaki fragments. In eukaryotes, three DNA polymerases (alpha, delta, and epsilon) have been identified. DNA primase forms a permanent complex with DNA polymerase alpha. PCNA and RFC function as a clamp and a clamp loader. FEN 1 and RNase H1 remove the RNA from the Okazaki fragments and DNA ligase I joins the DNA.

## Genes
  ligA (LF599_08030): NAD-dependent DNA ligase LigA [K01972; EC 6.5.1.2]
  dnaB (LF599_11755): replicative DNA helicase [K02314; EC 5.6.2.3]
  dnaG (LF599_09705): DNA primase [K02316; EC 2.7.7.101]
  LF599_13645: CHC2 zinc finger domain-containing protein [K02316; EC 2.7.7.101]
  dnaE (LF599_15860): DNA polymerase III subunit alpha [K02337; EC 2.7.7.7]
  dnaN (LF599_00095): DNA polymerase III subunit beta [K02338; EC 2.7.7.7]
  LF599_15370: DNA polymerase III subunit delta [K02340; EC 2.7.7.7]
  LF599_12475: DNA polymerase III subunit delta' [K02341; EC 2.7.7.7]
  LF599_16250: 3'-5' exonuclease [K02342; EC 2.7.7.7]
  dnaX (LF599_10005): DNA polymerase III subunit gamma/tau [K02343; EC 2.7.7.7]
  LF599_07010: single-stranded DNA-binding protein [K03111]
  rnhA (LF599_16450): ribonuclease HI [K03469; EC 3.1.26.4]
  LF599_18250: ribonuclease HII [K03470; EC 3.1.26.4]
